Migut.M00779 targets
Mimulus guttatus, PlantRegMap

Method: promoter motif matches that lie in conserved elements or pass the FunTFBS conservation filter

Targets with a functional binding site (FunTFBS) (4):
Migut.J00707, Migut.C00065, Migut.H01516, Migut.I01130

Targets with a motif in a conserved element (66):
Migut.A00811, Migut.M01798, Migut.F00969, Migut.K01409, Migut.J00585, Migut.F01688, Migut.C00698, Migut.B00172, Migut.G00123, Migut.L01015, Migut.N00204, Migut.N01290, Migut.N01345, Migut.N01966, Migut.D01708, Migut.B00502, Migut.K01099, Migut.F02031, Migut.G00086, Migut.L01043, Migut.N01487, Migut.A00807, Migut.J00558, Migut.M00965, Migut.C00175,
Migut.M00815, Migut.B01408, Migut.F01367, Migut.E01324, Migut.M01101, Migut.N03281, Migut.G00015, Migut.H00328, Migut.D01433, Migut.B01039, Migut.I00225, Migut.C00636, Migut.I00539, Migut.C00631, Migut.N01222, Migut.A00535, Migut.K00628, Migut.F00477, Migut.D00321, Migut.K00809, Migut.D01366, Migut.D00912, Migut.B00863, Migut.N02811, Migut.I00707,
Migut.M01083, Migut.A00287, Migut.H00862, Migut.J00178, Migut.B01707, Migut.M00397, Migut.H01089, Migut.N01856, Migut.G00290, Migut.M00193, Migut.I00903, Migut.I00581, Migut.C00340, Migut.N01271, Migut.C00621, Migut.J00091
